Propanoate degradation in Ectothiorhodospira mobilis

Class: Organic acid metabolism. Proteins placed by automatic annotation (unreviewed entries).

Member: aconitate hydratase (EC 4.2.1.3); 2-methylcitrate dehydratase (EC 4.2.1.79). Genes: SAMN05421721_1119 (A0A1I4RYT5)
  citrate = D-threo-isocitrate [RHEA:10336]
  (2S,3S)-2-methylcitrate = 2-methyl-cis-aconitate + H2O [RHEA:17725]
Member: aconitate hydratase (EC 4.2.1.3); 2-methylisocitrate dehydratase (EC 4.2.1.99). Genes: SAMN05421721_102267 (A0A1I4PVG8)
  citrate = D-threo-isocitrate [RHEA:10336]
  (2S,3R)-3-hydroxybutane-1,2,3-tricarboxylate = 2-methyl-cis-aconitate + H2O [RHEA:17941]
Member: methylisocitrate lyase (EC 4.1.3.30). Genes: prpB (SAMN05421721_11111, A0A1I4RZP6)
  (2S,3R)-3-hydroxybutane-1,2,3-tricarboxylate = pyruvate + succinate [RHEA:16809]
